Pathway: Nonribosomal peptide structures - Alkalihalobacillus sp. LMS39
KEGG pathway alkl01054
Organism: Alkalihalobacillus sp. LMS39 (Prokaryotes > Bacteria > Bacilli > Alkalihalobacillus)
Derived from the reference map by orthology, which does not show that the pathway is active here.
Class: Metabolism > Metabolism of terpenoids and polyketides

Genes:
MM271_23210: amino acid racemase [K01779; EC 5.1.1.13]
